# Quorum sensing - Raoultibacter timonensis
KEGG pathway rts02024
Organism: Raoultibacter timonensis (Prokaryotes > Bacteria > Actinomycetota > Raoultibacter)
Projected from a reference pathway through KEGG orthologs, so not all of it need apply to this organism.
Class: Cellular Processes > Cellular community - prokaryotes

Interactions and regulation (reference wiring, genes placed by orthology)
CE91St31_14750 [nisK]/CE91St31_25440 [nisK] activates CE91St31_14740 [nisR]/CE91St31_25450 [nisR] by phosphorylation.
CE91St31_14740 [nisR]/CE91St31_25450 [nisR] induces expression of CE91St31_14750 [nisK]/CE91St31_25440 [nisK], CE91St31_14740 [nisR]/CE91St31_25450 [nisR], mutF, CE91St31_14700 [nisE] and CE91St31_14710 [nisG].

Genes
CE91St31_05580: hypothetical protein [K20260]
kdpE (CE91St31_29180): DNA-binding response regulator [K07667]
gadB (CE91St31_30330): glutamate decarboxylase [K01580; EC 4.1.1.15]
CE91St31_30340: glutamate:gamma-aminobutyrate antiporter [K20265]
CE91St31_09860: ABC transporter substrate-binding protein [K02055]
CE91St31_09880: ABC transporter permease [K02053]
potB (CE91St31_09870): ABC transporter permease [K02054]
CE91St31_06390: hypothetical protein [K10914]
CE91St31_30850: hypothetical protein [K10914]
CE91St31_01510: DNA-binding response regulator [K14983]
llrF (CE91St31_32060): DNA-binding response regulator [K14983]
CE91St31_10570: ABC transporter substrate-binding protein [K02035]
CE91St31_10580: ABC transporter permease [K02033]
CE91St31_10590: peptide ABC transporter permease [K02034]
CE91St31_10600: ATPase [K02031]
CE91St31_00030: hypothetical protein [K03217]
CE91St31_15620: hypothetical protein [K03217]
CE91St31_10990: hypothetical protein [K12257]
CE91St31_16310: hypothetical protein [K03075]
secY (CE91St31_21470): protein translocase subunit SecY [K03076]
secA (CE91St31_20170): protein translocase subunit SecA [K03070; EC 7.4.2.8]
ftsY (CE91St31_15780): signal recognition particle receptor FtsY [K03110]
CE91St31_15790: signal recognition particle protein [K03106; EC 3.6.5.4]
CE91St31_14750: two-component sensor histidine kinase [K20487; EC 2.7.13.3]
CE91St31_25440: hypothetical protein [K20487; EC 2.7.13.3]
CE91St31_14740: hypothetical protein [K20488]
CE91St31_25450: DNA-binding response regulator [K20488]
mutF (CE91St31_14690): lantibiotic ABC transporter ATP-binding protein [K20490]
CE91St31_14700: hypothetical protein [K20491]
CE91St31_14710: hypothetical protein [K20492]
